Cysteine and methionine metabolism in Microbulbifer aggregans
Subsystem of 1769779.3 (emmamglass/ProbioticsAndWomensHealth), a genome-scale metabolic model of Microbulbifer aggregans. It holds 28 reactions and 38 genes.
The model file names no subsystems; reactions are grouped by the subsystem or pathway that their identifiers have in BiGG, VMH, KEGG or MetaCyc, so a group may be only a fragment of its pathway.
Gene identifiers with a prefix, such as micc:AUP74_02708, appear to be sequence matches in KEGG and can belong to other species.

reaction | equation | compartment | EC | gene rule | PMID
rxn00426_c: L-Serine hydro-lyase (deaminating) | L-Serine <=> Dehydroalanine + H2O | cytosol | 4.3.1.17 | micc:AUP74_02708 | -
rxn32748_c: D-Cysteine Desulfhydrase | D-Cysteine + H2O => NH3 + Pyruvate + H+ + H2S | cytosol | 4.4.1.15 | micc:AUP74_02617 | -
rxn01735_c: L-Cystine L-Cysteine-Lyase (Deaminating) | L-Cystine + H2O <=> Thiocysteine + NH3 + Pyruvate | cytosol | 4.4.1.1, 4.4.1.8 | fno:Fnod_0217 | -
rxn02229_c: 3-Mercaptopyruvate:cyanide sulfurtransferase | Sulfite + Mercaptopyruvate <=> Pyruvate + H2S2O3 | cytosol | 2.8.1.2 | mara:D0851_11880 or micc:AUP74_01170 or ipo:Ilyop_2771 or micc:AUP74_02697 or fcn:FN3523_0104 | -
rxn07450_c: L-cysteate bisulfite-lyase (deaminating) | H2O + L-Cysteate <=> NH3 + Pyruvate + Sulfite | cytosol | 4.4.1.25 | micc:AUP74_01091 | -
rxn02246_c: O3-Acetyl-L-serine acetate-lyase (adding hydrogen sulfide) | H2S2O3 + O-Acetyl-L-serine <=> S-sulfocysteine + Acetate + H+ | cytosol | 2.5.1.47, 2.5.1.48 | micc:AUP74_03090 | -
rxn32343_c: Cysteine Synthase | H2S + O-Acetyl-L-serine => Acetate + L-Cysteine | cytosol | 2.5.1.47, 2.5.1.65 | micc:AUP74_00706 or pfla:Pflav_073950 | -
rxn34671_c: CGT | Mercaptopyruvate + L-Glutamate <=> 2-Oxoglutarate + L-Cysteine | cytosol | 2.6.1.1, 2.6.1.3 | micc:AUP74_02784 or nax:HC341_03490 | -
rxn33740_c: L-Cysteate:2-oxoglutarate aminotransferase | L-Cysteate + 2-Oxoglutarate <=> L-Glutamate + 3-Sulfopyruvate | cytosol | 2.6.1.1 | micc:AUP74_02784 or nax:HC341_03490 | -
rxn33295_c: 3-Sulfino-L-Alanine:2-Oxoglutarate Aminotransferase | 3-Sulfinoalanine + 2-Oxoglutarate <=> 3-Sulfinopyruvate + L-Glutamate | cytosol | 2.6.1.1 | micc:AUP74_02784 or nax:HC341_03490 | -
rxn04935_c: (R)-2-hydroxyacid:NADP+ oxidoreductase | (2R)-3-Sulfolactate + NADP <=> 3-Sulfopyruvate + NADPH + H+ | cytosol | 1.1.1.272, 1.1.1.338 | aprs:BI364_08720 | -
rxn04934_c: (R)-2-hydroxyacid:NAD+ oxidoreductase | NAD + (2R)-3-Sulfolactate <=> NADH + H+ + 3-Sulfopyruvate | cytosol | 1.1.1.272, 1.1.1.337 | micc:AUP74_02622 | -
rxn33352_c: L-Cysteine Hydrogen-Sulfide-Lyase (Deaminating; Pyruvate-Forming) | H2O + L-Cysteine => NH3 + Pyruvate + H+ + H2S | cytosol | 4.1.99.1, 4.4.1.1, 4.4.1.28 | fno:Fnod_0217 | -
rxn35281_c: O-Acetyl-L-Homoserine:Hydrogen Sulfide S-(3-Amino-3-Carboxypropyl)Transferase | H2S + O-Acetyl-L-homoserine => Acetate + Homocysteine | cytosol | 2.5.1.49, 4.2.99.10 | micc:AUP74_00289 | -
rxn35284_c: 5-Methyltetrahydropteroyltriglutamate---Homocysteine S-Methyltransferase | Homocysteine + 5-Methyltetrahydropteroyltri-L-glutamate => L-Methionine + Tetrahydropteroyltri-L-glutamate | cytosol | 2.1.1.14 | micc:AUP74_02887 | -
rxn28979_c: Methionine Adenosyltransferase | H2O + ATP + L-Methionine => Phosphate + PPi + S-Adenosyl-L-methionine + H+ | cytosol | 2.5.1.6 | micc:AUP74_01818 or micc:AUP74_02892 or micc:AUP74_00604 | -
rxn35283_c: DNA (cytosine-5-)-methyltransferase | DNA cytosine + S-Adenosyl-L-methionine <=> DNA 5-methylcytosine + S-Adenosyl-homocysteine + H+ | cytosol | 2.1.1.37 | dsw:QR90_05065 or micc:AUP74_01061 or dit:C3V38_08255 | -
rxn33400_c: ADENOSYLHOMOCYSTEINASE-RXN | H2O + S-Adenosyl-homocysteine <=> Homocysteine + Adenosine | cytosol | 3.3.1.1 | micc:AUP74_00605 or micc:AUP74_02891 | -
rxn35345_c: 5-Methyltetrahydrofolate:L-homocysteine S-methyltransferase | Homocysteine + 5-Methyltetrahydrofolate <=> L-Methionine + Tetrahydrofolate | cytosol | 2.1.1.13 | daa:AKL17_2636 or micc:AUP74_02672 | -
rxn06077_c: L-methionine:oxidized-thioredoxin S-oxidoreductase | H2O + L-Methionine + trdox <=> L-Methionine S-oxide + trdrd | cytosol | 1.8.4.13, 1.8.4.14 | micc:AUP74_02343 | -
rxn30731_c: L-Methionine methanethiol-lyase (deaminating) | H2O + L-Methionine => MTTL + NH3 + 2-Oxobutyrate | cytosol | 4.4.1.11 | micc:AUP74_02846 | -
rxn33981_c: Homoserine O-Succinyltransferase | Succinyl-CoA + L-Homoserine => O-Succinyl-L-homoserine + CoA | cytosol | 2.3.1.46 | micc:AUP74_01118 or teq:TEQUI_0452 | -
rxn01303_c: Acetyl-CoA:L-homoserine O-acetyltransferase | Acetyl-CoA + L-Homoserine => O-Acetyl-L-homoserine + CoA | cytosol | 2.3.1.31 | micc:AUP74_01118 or teq:TEQUI_0452 | -
rxn27109_c: Serine Acetyltransferase | Acetyl-CoA + L-Serine <=> CoA + O-Acetyl-L-serine | cytosol | 2.3.1.30 | micc:AUP74_01222 or micc:AUP74_01680 | -
rxn30634_c: Beta-cystathionase | (2R)-2-azaniumyl-4-{[(2R)-2-azaniumyl-2-carboxylatoethyl]sulfanyl}butanoate + H2O => NH3 + Pyruvate + Homocysteine | cytosol | 4.4.1.8 | fno:Fnod_0217 | -
rxn01022_c: S-Methyl-5'-Thioadenosine:Phosphate S-Methyl-5-Thio-Alpha-D-Ribosyl-Transferase | methylthioribose-1-phosphate + Adenine => Phosphate + 5-Methylthioadenosine | cytosol | 2.4.2.28 | thef:E1B22_09150 or tmr:Tmar_1098 | -
rxn28988_c: Putrescine Aminopropyltransferase | S-Adenosylmethioninamine + Putrescine <=> 5-Methylthioadenosine + H+ + Spermidine | cytosol | 2.5.1.16 | melm:C7H73_14095 or hym:N008_11045 | -
rxn34576_c: S-Adenosylmethioninamine:Spermidine 3-Aminopropyltransferase | Spermine + H+ + 5-Methylthioadenosine <=> Spermidine + S-Adenosylmethioninamine | cytosol | 2.5.1.16, 2.5.1.22 | melm:C7H73_14095 or hym:N008_11045 | -

Genes: micc:AUP74_02708, micc:AUP74_02887, micc:AUP74_01818, micc:AUP74_02892, micc:AUP74_00604, micc:AUP74_02343, dsw:QR90_05065, micc:AUP74_01061, dit:C3V38_08255, micc:AUP74_02617, aprs:BI364_08720, micc:AUP74_02846, melm:C7H73_14095, hym:N008_11045, micc:AUP74_01118, teq:TEQUI_0452, micc:AUP74_00706, pfla:Pflav_073950, micc:AUP74_00605, micc:AUP74_02891, micc:AUP74_02784, nax:HC341_03490, micc:AUP74_01222, micc:AUP74_01680, daa:AKL17_2636, micc:AUP74_02672, fno:Fnod_0217, micc:AUP74_02622, mara:D0851_11880, micc:AUP74_01170, ipo:Ilyop_2771, micc:AUP74_02697, fcn:FN3523_0104, thef:E1B22_09150, tmr:Tmar_1098, micc:AUP74_00289, micc:AUP74_01091, micc:AUP74_03090